Organism: Caballeronia pedi. Proteins placed by automatic annotation (unreviewed entries).

Sub-pathway: L-alanine and anthranilate from L-kynurenine
Step 1 of 1: kynureninase (EC 3.7.1.3). Genes: kynU (AWB80_04329, A0A158BYP9)
  3-hydroxy-L-kynurenine + H2O = 3-hydroxyanthranilate + L-alanine + H(+) [RHEA:25143]
  L-kynurenine + H2O = anthranilate + L-alanine + H(+) [RHEA:16813]

Pathway: L-kynurenine degradation (amino-acid degradation) in Caballeronia pedi.
